Organism: Musa acuminata
Source: MapMan bin assignment (PLAZA 5.0)

Substate (1):
Ma03_g21190

Subgroup 2 (1):
Ma06_g29740

Subgroup 3 (2):
Ma01_g04890, Ma08_g30650

Substate (4):
Ma06_g33640, Ma07_g26110, Ma10_g06840, Ma10_g21910

Substate (1):
Ma10_g15580

Substate (9):
Ma10_g03840, Ma06_g19710, Ma09_g02000, Ma06_g26510, Ma02_g02370, Ma11_g13780, Ma00_g02970, Ma06_g13890, Ma06_g13590

Substate (3):
Ma03_g14940, Ma07_g04310, Ma09_g24260

Subgroup 8 (6):
Ma05_g08670, Ma06_g17680, Ma07_g28840, Ma07_g10440, Ma04_g14760, Ma06_g25040

Subgroup 9 (7):
Ma03_g04050, Ma08_g32860, Ma07_g21680, Ma05_g31920, Ma11_g13420, Ma09_g12430, Ma07_g24580

Subgroup 10 (7):
Ma03_g04580, Ma02_g15280, Ma05_g01610, Ma10_g11610, Ma04_g01960, Ma07_g27770, Ma04_g10900

Subgroup 11 (1):
Ma07_g27820

MapMan bin: Protein homeostasis > ubiquitin-proteasome system > ubiquitin-fold protein conjugation > Cullin-based ubiquitylation complexes > CUL3-BTB E3 ubiquitin ligase complexes > BTB/POZ substrate adaptor activities
Identifier: 19.2.2.8.2.2
Parent bin: Protein homeostasis > ubiquitin-proteasome system > ubiquitin-fold protein conjugation > Cullin-based ubiquitylation complexes > CUL3-BTB E3 ubiquitin ligase complexes
Child terms with annotated genes: Protein homeostasis > ubiquitin-proteasome system > ubiquitin-fold protein conjugation > Cullin-based ubiquitylation complexes > CUL3-BTB E3 ubiquitin ligase complexes > BTB/POZ substrate adaptor activities > substate adaptor (NPH3) (1); Protein homeostasis > ubiquitin-proteasome system > ubiquitin-fold protein conjugation > Cullin-based ubiquitylation complexes > CUL3-BTB E3 ubiquitin ligase complexes > BTB/POZ substrate adaptor activities > substrate adaptor (DOT3) (1); Protein homeostasis > ubiquitin-proteasome system > ubiquitin-fold protein conjugation > Cullin-based ubiquitylation complexes > CUL3-BTB E3 ubiquitin ligase complexes > BTB/POZ substrate adaptor activities > substrate adaptor (SETH6) (2); Protein homeostasis > ubiquitin-proteasome system > ubiquitin-fold protein conjugation > Cullin-based ubiquitylation complexes > CUL3-BTB E3 ubiquitin ligase complexes > BTB/POZ substrate adaptor activities > substate adaptor (LRB) (4); Protein homeostasis > ubiquitin-proteasome system > ubiquitin-fold protein conjugation > Cullin-based ubiquitylation complexes > CUL3-BTB E3 ubiquitin ligase complexes > BTB/POZ substrate adaptor activities > substate adaptor (FBL) (1); Protein homeostasis > ubiquitin-proteasome system > ubiquitin-fold protein conjugation > Cullin-based ubiquitylation complexes > CUL3-BTB E3 ubiquitin ligase complexes > BTB/POZ substrate adaptor activities > substate adaptor (BT) (9); Protein homeostasis > ubiquitin-proteasome system > ubiquitin-fold protein conjugation > Cullin-based ubiquitylation complexes > CUL3-BTB E3 ubiquitin ligase complexes > BTB/POZ substrate adaptor activities > substate adaptor (BPH1) (3); Protein homeostasis > ubiquitin-proteasome system > ubiquitin-fold protein conjugation > Cullin-based ubiquitylation complexes > CUL3-BTB E3 ubiquitin ligase complexes > BTB/POZ substrate adaptor activities > substrate adaptor (BPM) (6); Protein homeostasis > ubiquitin-proteasome system > ubiquitin-fold protein conjugation > Cullin-based ubiquitylation complexes > CUL3-BTB E3 ubiquitin ligase complexes > BTB/POZ substrate adaptor activities > substrate adaptor (AHT) (7); Protein homeostasis > ubiquitin-proteasome system > ubiquitin-fold protein conjugation > Cullin-based ubiquitylation complexes > CUL3-BTB E3 ubiquitin ligase complexes > BTB/POZ substrate adaptor activities > substrate adaptor (NPY) (7); Protein homeostasis > ubiquitin-proteasome system > ubiquitin-fold protein conjugation > Cullin-based ubiquitylation complexes > CUL3-BTB E3 ubiquitin ligase complexes > BTB/POZ substrate adaptor activities > substrate adaptor (NCL/NCH) (1)
